Organism: Candidatus Planktophila lacus, genome GCF_002287925.1 (Actinomycetota); 2 of 8 orthologous groups of one pathway present.

- UbiE, Ubiquinone/menaquinone biosynthesis C-methylase UbiE/MenG (COG2226): A1s21148_RS00195 (WP_190276885.1, 257 aa), A1s21148_RS06450 (WP_095671594.1, 230 aa)
- BirA2, Biotin-protein ligase (COG0340; EC 6.3.4.15): A1s21148_RS05600 (WP_095671448.1, 266 aa)
  biotin + L-lysyl-[protein] + ATP = N(6)-biotinyl-L-lysyl-[protein] + AMP + diphosphate + H(+)
Not found in this genome: CypX (COG2124), BioW (COG1424), BioF (COG0156), BioA (COG0161), BioD (COG0132), BioB (COG0502)

Pathway or system: Biotin biosynthesis.
